Organism: Paraphotobacterium marinum. Proteins placed by automatic annotation (unreviewed entries).

Member: 6-carboxytetrahydropterin synthase (EC 4.1.2.50). Genes: queD (CF386_06340, A0A220VET0)
  7,8-dihydroneopterin 3'-triphosphate + H2O = 6-carboxy-5,6,7,8-tetrahydropterin + triphosphate + acetaldehyde + 2 H(+) [RHEA:27966]
Member: 7-carboxy-7-deazaguanine synthase (EC 4.3.99.3). Genes: queE (CF386_06345, A0A220VE05)
  6-carboxy-5,6,7,8-tetrahydropterin + H(+) = 7-carboxy-7-carbaguanine + NH4(+) [RHEA:27974]

Pathway: 7-cyano-7-deazaguanine biosynthesis (purine metabolism) in Paraphotobacterium marinum.
